# Tyrosine metabolism - Caldicellulosiruptor bescii
KEGG pathway ate00350
Organism: Caldicellulosiruptor bescii (Prokaryotes > Bacteria > other Bacillota > Caldicellulosiruptor)
Derived from the reference map by orthology, which does not show that the pathway is active here.
Class: Metabolism > Amino acid metabolism

Reactions
L-Tyrosine <=> 3-(4-Hydroxyphenyl)pyruvate. L-Tyrosine + 2-Oxoglutarate <=> 3-(4-Hydroxyphenyl)pyruvate + L-Glutamate (R00734, EC 2.6.1.1, 2.6.1.9). Catalysed by aspartate aminotransferase: Athe_1128; histidinol-phosphate aminotransferase: Athe_0846, Athe_1477.
